Mild drought

Organism: Salvia hispanica
Source: Plant Reactome R-SHI-9928970

Inferred computationally, by protein orthology, from the curated rice pathway; names of forms and residue numbers follow that pathway's proteins.

Parent pathway: Flowering under drought stress
Contains the pathways:
- Drought escape (DE) via ABA-dependent pathway
- Drought escape (DE) via ABA-independent pathway

Genes (sub-pathways included) (13): g1021, g17016, g20521, g20781, g24835, g28931, g32328, g33526, g36896, g40969, g42864, g47342, g48646